Metabolic network seed_Seed243277_1 of Vibrio cholerae serotype O1 (strain ATCC 39315 / El Tor Inaba N16961): one group of reactions.

- (R)-S-Lactoylglutathione methylglyoxal-lyase (isomerizing) (rxn01834): (R)-S-lactoylglutathione <=> methylglyoxal + glutathione [cytoplasm]. Genes: peg.997
- S-ribosylhomocysteine lyase (rxn05958): (S)-4,5-dihydroxypentane-2,3-dione + L-homocysteine <=> S-(5-deoxy-D-ribos-5-yl)-L-homocysteine [cytoplasm]. Genes: peg.549
- Cystathionine L-homocysteine-lyase (deaminating) (rxn00950): D-cystathionine + H2O => L-homocysteine + pyruvate + NH4(+) [cytoplasm]. Genes: peg.1648
- L-Cysteine hydrogen-sulfide-lyase (deaminating; pyruvate-forming) (rxn00566): L-cysteine + H2O => hydrogen sulfide + H(+) + pyruvate + NH4(+) [cytoplasm]. Genes: peg.1648

Group: Lyases: carbon-sulfur lyases (EC 4.4)
